MapMan bin: Phytohormone action > cytokinin > perception and signal transduction > signalling pathway activator (CKI1)
Species: Hordeum vulgare
Database: MapMan bin assignment (PLAZA 5.0)
Identifier: 11.4.2.3
Parent bin: Phytohormone action > cytokinin > perception and signal transduction

Genes assigned to this bin (1):
- Horvu_MOREX_7H01G163900
